MapMan bin: Cellular respiration > oxidative phosphorylation > NADH dehydrogenase complex > non-core modules > beta subcomplex
Species: Avicennia marina
Database: MapMan bin assignment (PLAZA 5.0)
Identifier: 2.4.1.4.2
Parent bin: Cellular respiration > oxidative phosphorylation > NADH dehydrogenase complex > non-core modules
Child terms with annotated genes: Cellular respiration > oxidative phosphorylation > NADH dehydrogenase complex > non-core modules > beta subcomplex > component NDUFB1 (2); Cellular respiration > oxidative phosphorylation > NADH dehydrogenase complex > non-core modules > beta subcomplex > component NDUFB7 (2); Cellular respiration > oxidative phosphorylation > NADH dehydrogenase complex > non-core modules > beta subcomplex > component NDUFB8 (1); Cellular respiration > oxidative phosphorylation > NADH dehydrogenase complex > non-core modules > beta subcomplex > component NDUFB9 (2); Cellular respiration > oxidative phosphorylation > NADH dehydrogenase complex > non-core modules > beta subcomplex > component NDUFB10 (1); Cellular respiration > oxidative phosphorylation > NADH dehydrogenase complex > non-core modules > beta subcomplex > component NDUFB11 (1)

Cellular respiration > oxidative phosphorylation > NADH dehydrogenase complex > non-core modules > beta subcomplex > component NDUFB1 (2):
- MSTRG.14470
- MSTRG.13010

Cellular respiration > oxidative phosphorylation > NADH dehydrogenase complex > non-core modules > beta subcomplex > component NDUFB7 (2):
- MSTRG.13653
- MSTRG.2096

Cellular respiration > oxidative phosphorylation > NADH dehydrogenase complex > non-core modules > beta subcomplex > component NDUFB8 (1):
MSTRG.12083

Cellular respiration > oxidative phosphorylation > NADH dehydrogenase complex > non-core modules > beta subcomplex > component NDUFB9 (2):
- MSTRG.27675
- MSTRG.20040

Cellular respiration > oxidative phosphorylation > NADH dehydrogenase complex > non-core modules > beta subcomplex > component NDUFB10 (1):
- MSTRG.22945

Cellular respiration > oxidative phosphorylation > NADH dehydrogenase complex > non-core modules > beta subcomplex > component NDUFB11 (1):
- MSTRG.6460
